A KEGG organism pathway
Organism: Burkholderia mallei NCTC 10247 (Prokaryotes > Bacteria > Betaproteobacteria > Burkholderia)
Derived from the reference map by orthology, which does not show that the pathway is active here.

[Reactions]
  Propenoyl-CoA <=> 3-Hydroxypropionyl-CoA. 3-Hydroxypropionyl-CoA <=> Propenoyl-CoA + H2O (R03045, EC 4.2.1.17). Catalysed by enoyl-CoA hydratase: BMA10247_A1899; 3-hydroxyacyl-CoA dehydrogenase / enoyl-CoA hydratase / 3-hydroxybutyryl-CoA epimerase: BMA10247_2730.
  3-Oxopropanoate => Acetyl-CoA. 3-Oxopropanoate + CoA + NAD+ <=> Acetyl-CoA + CO2 + NADH + H+ (R00705, EC 1.2.1.18, 1.2.1.27). Catalysed by malonate-semialdehyde dehydrogenase (acetylating) / methylmalonate-semialdehyde dehydrogenase: mmsA_1 (BMA10247_2990), mmsA_2 (BMA10247_A1453).
  3-Oxopropanoate => Acetyl-CoA. 3-Oxopropanoate + CoA + NADP+ <=> Acetyl-CoA + CO2 + NADPH + H+ (R00706, EC 1.2.1.18). Catalysed by malonate-semialdehyde dehydrogenase (acetylating) / methylmalonate-semialdehyde dehydrogenase: mmsA_1, mmsA_2.
  3-Oxopropanoate <=> beta-Alanine. L-Alanine + 3-Oxopropanoate <=> Pyruvate + beta-Alanine (R00907, EC 2.6.1.18). Catalysed by beta-alanine--pyruvate transaminase: aptA (BMA10247_2046), BMA10247_A1454.
  beta-Alanine <=> 3-Oxopropanoate. beta-Alanine + 2-Oxoglutarate <=> 3-Oxopropanoate + L-Glutamate (R00908, EC 2.6.1.19). Catalysed by 4-aminobutyrate aminotransferase: gabT (BMA10247_A0810).
  beta-Alanine => Pantothenate. ATP + (R)-Pantoate + beta-Alanine <=> AMP + Diphosphate + Pantothenate (R02473, EC 6.3.2.1). Catalysed by pantoate--beta-alanine ligase: panC (BMA10247_1624).
  L-Aspartate => beta-Alanine. L-Aspartate <=> beta-Alanine + CO2 (R00489, EC 4.1.1.11). Catalysed by aspartate 1-decarboxylase: panD (BMA10247_1625).
  3-Ureidopropionate <=> beta-Alanine. 3-Ureidopropionate + H2O <=> beta-Alanine + CO2 + Ammonia (R00905, EC 3.5.1.6). Catalysed by beta-ureidopropionase / N-carbamoyl-L-amino-acid hydrolase: amaB (BMA10247_2078).
  3-Aminopropanal => beta-Alanine. 3-Aminopropanal + NAD+ + H2O <=> beta-Alanine + NADH + H+ (R00904, EC 1.2.1.3). Catalysed by aldehyde dehydrogenase (NAD+): aldA (BMA10247_1063), BMA10247_1591.
  4-Aminobutyraldehyde => 4-Aminobutanoate. 4-Aminobutyraldehyde + NAD+ + H2O <=> 4-Aminobutanoate + NADH + H+ (R02549, EC 1.2.1.19, 1.2.1.3). Catalysed by aldehyde dehydrogenase (NAD+): aldA, BMA10247_1591; aminobutyraldehyde dehydrogenase: BMA10247_A0846.

The pathway described above: beta-Alanine metabolism - Burkholderia mallei NCTC 10247
KEGG pathway bmn00410
Class: Metabolism > Metabolism of other amino acids
